A KEGG organism pathway
Organism: Thiomicrolovo sulfuroxydans (Prokaryotes > Bacteria > Campylobacterota > Thiomicrolovo)
The steps and any description are KEGG's general ones. This genome's genes are matched to them by orthology.
Only part of this genome's gene assignments is listed here.

[Genes]
LOH54_10665: polyribonucleotide nucleotidyltransferase [K00962; EC 2.7.7.8]
ruvC (LOH54_12905): (GenBank) crossover junction endodeoxyribonuclease RuvC [K01159; EC 3.1.21.10]
LOH54_03140: replicative DNA helicase [K02314; EC 5.6.2.3]
dnaG (LOH54_00540): (GenBank) DNA primase [K02316; EC 2.7.7.101]
dnaE (LOH54_08355): (GenBank) DNA polymerase III subunit alpha [K02337; EC 2.7.7.7]
dnaN (LOH54_00010): (GenBank) DNA polymerase III subunit beta [K02338; EC 2.7.7.7]
LOH54_03380: DNA polymerase III subunit delta [K02340; EC 2.7.7.7]
LOH54_08475: DNA polymerase III subunit delta' [K02341; EC 2.7.7.7]
LOH54_02320: 3'-5' exonuclease [K02342; EC 2.7.7.7]
LOH54_09505: 3'-5' exonuclease [K02342; EC 2.7.7.7]
LOH54_02855: DNA polymerase III subunit gamma/tau [K02343; EC 2.7.7.7]
ruvA (LOH54_04420): Holliday junction branch migration protein RuvA [K03550]
ruvB (LOH54_10705): (GenBank) Holliday junction branch migration DNA helicase RuvB [K03551; EC 5.6.2.4]
recA (LOH54_00875): recombination protein RecA [K03553]
LOH54_03045: AAA family ATPase [K03581; EC 3.1.11.5]
recQ (LOH54_00115): (GenBank) DNA helicase RecQ [K03654; EC 5.6.2.4]
recG (LOH54_10595): (GenBank) ATP-dependent DNA helicase RecG [K03655; EC 5.6.2.4]
LOH54_02495: UvrD-helicase domain-containing protein [K03657; EC 5.6.2.4]
LOH54_03460: ATP-dependent helicase [K03657; EC 5.6.2.4]
LOH54_03130: primosomal protein N' [K04066; EC 5.6.2.4]
recJ (LOH54_12445): single-stranded-DNA-specific exonuclease [K07462; EC 3.1.-.-]
LOH54_10660: AAA family ATPase [K15255; EC 5.6.2.3]

This pathway is Homologous recombination - Thiomicrolovo sulfuroxydans.
KEGG pathway tsul03440
Class: Genetic Information Processing > Replication and repair

Homologous recombination (HR) is essential for the accurate repair of DNA double-strand breaks (DSBs), potentially lethal lesions. HR takes place in the late S-G2 phase of the cell cycle and involves the generation of a single-stranded region of DNA, followed by strand invasion, formation of a Holliday junction, DNA synthesis using the intact strand as a template, branch migration and resolution. It is investigated that RecA/Rad51 family proteins play a central role. The breast cancer susceptibility protein Brca2 and the RecQ helicase BLM (Bloom syndrome mutated) are tumor suppressors that maintain genome integrity, at least in part, through HR.
